Organism: Anas zonorhyncha. Proteins placed by automatic annotation (unreviewed entries).

Other members. Genes: ENSAZOG00000006863.1 (A0A8B9UJY6), ENSAZOG00000006562.1 (A0A8B9ULU8), ENSAZOG00000011229.1 (A0A8B9V6P0), ENSAZOG00000013092.1 (A0A8B9V7I9), ENSAZOG00000012648.1 (A0A8B9V7V8), ENSAZOG00000013428.1 (A0A8B9VDC5), ENSAZOG00000013773.1 (A0A8B9VGY9), ENSAZOG00000015869.1 (A0A8B9VK80)

Pathway: oxidative phosphorylation (energy metabolism) in Anas zonorhyncha.
